Retinol metabolism in Cuculus canorus

Class: Cofactor metabolism. Proteins placed by automatic annotation (unreviewed entries).

Member: NADP-retinol dehydrogenase (EC 1.1.1.300). Genes: N303_14741 (A0A091FKY9)
  all-trans-retinol + NADP(+) = all-trans-retinal + NADPH + H(+) [RHEA:25033]
